# indometacin pharmacodynamics pathway

Organism: Ictidomys tridecemlineatus
Source: Rat Genome Database Pathway Ontology annotations
Evidence codes: ISO sequence orthology

The pathway of indometacin-target interaction and of the biochemical or physiological responses to drug. Indometacin is an inhibitor of cyclooxygenase enzymes and commonly used to reduce fever, pain and swelling in a wide range of conditions. Genetic variations can cause differences in the response of the organism to the drug.

Genes annotated directly: ISO from SMPDB (22):
- Pla2g4b (phospholipase A2 group IVB)
- Ptgds (prostaglandin D2 synthase)
- Cyp2e1 (cytochrome P450 family 2 subfamily E member 1)
- Tbxas1 (thromboxane A synthase 1)
- Alox12b (arachidonate 12-lipoxygenase, 12R type)
- Gpx1 (glutathione peroxidase 1)
- Ptgs2 (prostaglandin-endoperoxide synthase 2)
- Ptgs1 (prostaglandin-endoperoxide synthase 1)
- Alox15b (arachidonate 15-lipoxygenase type B)
- Cyp2u1 (cytochrome P450 family 2 subfamily U member 1)
- Ltc4s (leukotriene C4 synthase)
- Alox15 (arachidonate 15-lipoxygenase)
- Ephx2 (epoxide hydrolase 2)
- Cbr1 (carbonyl reductase 1)
- Ptgis (prostaglandin I2 synthase)
- Prxl2b (peroxiredoxin like 2B)
- Alox5 (arachidonate 5-lipoxygenase)
- Ggt1 (gamma-glutamyltransferase 1)
- Ptges (prostaglandin E synthase)
- Pla2g2a (phospholipase A2 group IIA)
- Cyp2j2 (cytochrome P450 family 2 subfamily J member 2)
- Lta4h (leukotriene A4 hydrolase)

Identifier: PW:0002315
Parent terms: is a indometacin drug pathway
